Fatty acid biosynthesis in Mycolicibacterium phlei DSM 43239 = CCUG 21000

Class: Lipid metabolism. Proteins placed by automatic annotation (unreviewed entries).

Other members. Genes: acpP (MPHL21000_13325, A0A5N5V0A4), MPHL21000_08385 (A0A5N5V5N9)
